D-ribose degradation in Monilinia laxa

Class: Carbohydrate metabolism. Proteins placed by automatic annotation (unreviewed entries).

Sub-pathway: D-ribose 5-phosphate from beta-D-ribopyranose
Step 2 of 2: ribokinase (EC 2.7.1.15). Genes: EYC80_005130 (A0A5N6KJA5)
  D-ribose + ATP = D-ribose 5-phosphate + ADP + H(+) [RHEA:13697]
